Pyridoxal 5'-phosphate biosynthesis in Mycobacterium paraffinicum

Class: Cofactor biosynthesis. Proteins placed by automatic annotation (unreviewed entries).

Member: pyridoxal 5'-phosphate synthase (glutamine hydrolyzing) (EC 4.3.3.6). Genes: pdxS (BRW65_22445, A0A1Q4HPC6)
  aldehydo-D-ribose 5-phosphate + D-glyceraldehyde 3-phosphate + L-glutamine = pyridoxal 5'-phosphate + L-glutamate + phosphate + 3 H2O + H(+) [RHEA:31507]
Member: pyridoxal 5'-phosphate synthase (glutamine hydrolyzing) (EC 4.3.3.6); glutaminase (EC 3.5.1.2). Genes: pdxT (BRW65_22455, A0A1Q4HPN8)
  aldehydo-D-ribose 5-phosphate + D-glyceraldehyde 3-phosphate + L-glutamine = pyridoxal 5'-phosphate + L-glutamate + phosphate + 3 H2O + H(+) [RHEA:31507]
  L-glutamine + H2O = L-glutamate + NH4(+) [RHEA:15889]
